A KEGG organism pathway
Organism: Lupinus angustifolius (narrow-leaved blue lupine) (Eukaryotes > Plants > Eudicots > Pea family)
The steps and any description are KEGG's general ones. This genome's genes are matched to them by orthology.

Reactions
O-1-Alk-1-enyl-2-acyl-sn-glycero-3-phosphoethanolamine => 1-(1-Alkenyl)-sn-glycero-3-phosphoethanolamine. O-1-Alk-1-enyl-2-acyl-sn-glycero-3-phosphoethanolamine + H2O <=> 1-(1-Alkenyl)-sn-glycero-3-phosphoethanolamine + Carboxylate (R07379, EC 3.1.1.4). Catalysed by secretory phospholipase A2: 109351106, 109358080, 109332456; TAG lipase / steryl ester hydrolase / phospholipase A2 / LPA acyltransferase: 109348192, 109337240, 109341517.
O-1-Alk-1-enyl-2-acyl-sn-glycero-3-phosphoethanolamine => 1-Alkenyl-2-acylglycerol. O-1-Alk-1-enyl-2-acyl-sn-glycero-3-phosphoethanolamine + H2O <=> 1-Alkenyl-2-acylglycerol + Ethanolamine phosphate (R07381, EC 3.1.4.3). Catalysed by phospholipase C: 109333276, 109350271, 109350829, 109350830, 109338084, 109352033.
O-1-Alk-1-enyl-2-acyl-sn-glycero-3-phosphoethanolamine <=> 1-Alkenyl-2-acylglycerol. O-1-Alk-1-enyl-2-acyl-sn-glycero-3-phosphoethanolamine + CMP <=> 1-Alkenyl-2-acylglycerol + CDP-ethanolamine (R07384, EC 2.7.8.1). Catalysed by ethanolaminephosphotransferase: 109355790, 109328628, 109340274.
O-1-Alk-1-enyl-2-acyl-sn-glycero-3-phosphoethanolamine => 2-Acyl-1-(1-alkenyl)-sn-glycero-3-phosphate. O-1-Alk-1-enyl-2-acyl-sn-glycero-3-phosphoethanolamine + H2O <=> 2-Acyl-1-(1-alkenyl)-sn-glycero-3-phosphate + Ethanolamine (R07385, EC 3.1.4.4). Catalysed by phospholipase D1/2: 109327993, 109329727, 109331721, 109348766, 109326104, 109331745, 109357128, 109348226, 109342897, 109343985, 109357430, 109347779, 109354912, 109349027, 109360683, 109362978, 109326249, 109351174, 109340688; phospholipase D3/4: 109343782.
1-Organyl-2-lyso-sn-glycero-3-phosphocholine => 2-Acetyl-1-alkyl-sn-glycero-3-phosphocholine. Acetyl-CoA + 1-Organyl-2-lyso-sn-glycero-3-phosphocholine <=> CoA + 2-Acetyl-1-alkyl-sn-glycero-3-phosphocholine (R03437, EC 2.3.1.67). Catalysed by lysophosphatidylcholine acyltransferase / lyso-PAF acetyltransferase: 109339760, 109326694, 109343941, 109334792, 109357437; lysophospholipid acyltransferase: 109349977, 109331888.
1-Organyl-2-lyso-sn-glycero-3-phosphocholine => 1-Radyl-2-acyl-sn-glycero-3-phosphocholine. Acyl-CoA + 1-Organyl-2-lyso-sn-glycero-3-phosphocholine <=> CoA + 1-Radyl-2-acyl-sn-glycero-3-phosphocholine (R03438, EC 2.3.1.23). Catalysed by lysophosphatidylcholine acyltransferase / lyso-PAF acetyltransferase: 109339760, 109326694, 109343941, 109334792, 109357437.
1-Radyl-2-acyl-sn-glycero-3-phosphocholine => 1-Organyl-2-lyso-sn-glycero-3-phosphocholine. 1-Radyl-2-acyl-sn-glycero-3-phosphocholine + H2O <=> 1-Organyl-2-lyso-sn-glycero-3-phosphocholine + Carboxylate (R07387, EC 3.1.1.4). Catalysed by secretory phospholipase A2: 109351106, 109358080, 109332456; TAG lipase / steryl ester hydrolase / phospholipase A2 / LPA acyltransferase: 109348192, 109337240, 109341517.
1-Alkyl-2-acylglycerol => 1-Alkyl-2-acylglycerophosphoethanolamine. CDP-ethanolamine + 1-Alkyl-2-acylglycerol <=> CMP + 1-Alkyl-2-acylglycerophosphoethanolamine (R06364, EC 2.7.8.1). Catalysed by ethanolaminephosphotransferase: 109355790, 109328628, 109340274.

This pathway is Ether lipid metabolism - Lupinus angustifolius (narrow-leaved blue lupine).
KEGG pathway lang00565
Class: Metabolism > Lipid metabolism
